Organism: Arcicella rosea. Proteins placed by automatic annotation (unreviewed entries).

Member: beta-ketoacyl-[acyl-carrier-protein] synthase III (EC 2.3.1.180). Genes: fabH (HNP25_000999, A0A841EDW8), fabH (HNP25_000269, A0A841EMT8)
  malonyl-[ACP] + acetyl-CoA + H(+) = 3-oxobutanoyl-[ACP] + CO2 + CoA [RHEA:12080]
Member: 3-oxoacyl-[acyl-carrier-protein] reductase (EC 1.1.1.100). Genes: HNP25_003962 (A0A841EY85)
  a (3R)-hydroxyacyl-[ACP] + NADP(+) = a 3-oxoacyl-[ACP] + NADPH + H(+) [RHEA:17397]
Member: beta-ketoacyl-[acyl-carrier-protein] synthase I (EC 2.3.1.41); beta-ketoacyl-[acyl-carrier-protein] synthase II (EC 2.3.1.179). Genes: HNP25_000230 (A0A841EQ81)
  a fatty acyl-[ACP] + malonyl-[ACP] + H(+) = a 3-oxoacyl-[ACP] + holo-[ACP] + CO2 [RHEA:22836]
  (9Z)-hexadecenoyl-[ACP] + malonyl-[ACP] + H(+) = 3-oxo-(11Z)-octadecenoyl-[ACP] + holo-[ACP] + CO2 [RHEA:55040]
Other members. Genes: HNP25_000271 (A0A841EEH4), acpP (HNP25_000229, A0A841EMP7)

Pathway: fatty acid biosynthesis (lipid metabolism) in Arcicella rosea.
